Pantothenate and CoA biosynthesis - Blattabacterium punctulatus
KEGG pathway bpun00770
Organism: Blattabacterium punctulatus (Prokaryotes > Bacteria > Bacteroidota > Blattabacterium)
Projected from a reference pathway through KEGG orthologs, so not all of it need apply to this organism.
Only part of this genome's gene assignments is listed here.
Class: Metabolism > Metabolism of cofactors and vitamins

Reactions
- L-Valine <=> 3-Methyl-2-oxobutanoic acid. L-Valine + 2-Oxoglutarate <=> 3-Methyl-2-oxobutanoic acid + L-Glutamate (R01214, EC 2.6.1.42). Catalysed by branched-chain amino acid aminotransferase: DM780_02150.
- Dephospho-CoA => CoA. ATP + Dephospho-CoA <=> ADP + CoA (R00130, EC 2.7.1.24). Catalysed by dephospho-CoA kinase: coaE (DM780_00945).
